RNA processing > mRNA silencing > miRNA pathway > miRNA nuclease (SDN1)
Musa acuminata, MapMan bin assignment (PLAZA 5.0)

Identifier: 16.9.2.6
Parent bin: RNA processing > mRNA silencing > miRNA pathway

Genes assigned to this bin (1):
- Ma09_g29740
